AMP biosynthesis via de novo pathway in Petrotoga sibirica

Class: Purine metabolism. Proteins placed by automatic annotation (unreviewed entries).

Sub-pathway: AMP from IMP
Step 1 of 2: adenylosuccinate synthase (EC 6.3.4.4). Genes: purA (C8D74_10870, A0A4R8EWA5)
  IMP + L-aspartate + GTP = N(6)-(1,2-dicarboxyethyl)-AMP + GDP + phosphate + 2 H(+) [RHEA:15753]
Step 2 of 2: adenylosuccinate lyase (EC 4.3.2.2). Genes: C8D74_10710 (A0A4V3GQK6)
  (2S)-2-[5-amino-1-(5-phospho-beta-D-ribosyl)imidazole-4-carboxamido]succinate = 5-amino-1-(5-phospho-beta-D-ribosyl)imidazole-4-carboxamide + fumarate [RHEA:23920]
  N(6)-(1,2-dicarboxyethyl)-AMP = fumarate + AMP [RHEA:16853]
